Regulon: LOC104810459 targets
Species: Tarenaya hassleriana
Database: PlantRegMap
Product: ethylene-responsive transcription factor 4-like
Method: promoter scan with the factor's binding motif, no further support

Genes with the motif in their promoter (1608):
LOC104823183, LOC104818291, TRNAW-CCA, LOC104808481, LOC104820096, LOC104804511, LOC104824665, LOC104799706, LOC104804515, LOC104800624, LOC104799472, LOC104803090, LOC104814534, LOC104822674, LOC104810481, LOC104816573, LOC104798871, LOC104818285, LOC104824180, LOC104819865, LOC104811372, LOC104815917, LOC104813361, LOC104804052, LOC104810172,
LOC104803337, LOC104804187, LOC104807179, LOC104815851, LOC104810609, LOC104802017, LOC104814682, LOC104824886, LOC104801517, LOC104799878, LOC104812580, LOC104823736, LOC104823998, LOC104799781, LOC104826404, LOC104803327, LOC104806426, LOC104815824, LOC104823294, LOC104815349, LOC104821261, LOC104813502, LOC104826138, LOC104816783, LOC104826170,
LOC104800957, LOC104802138, LOC104800270, LOC104826200, LOC104807147, LOC104800346, LOC104800376, LOC104806087, LOC104813675, LOC104812440, LOC104811628, LOC104810446, LOC104816660, LOC104827067, LOC104813681, LOC104798690, LOC104811222, LOC104826663, LOC104817235, LOC104812598, LOC104816018, LOC104816337, LOC104806011, LOC104805721, LOC104807248,
LOC104822234, LOC104811914, LOC104807130, LOC104813037, LOC104799621, LOC104818129, LOC104803923, LOC104803085, LOC104798428, LOC104809560, LOC104821333, LOC104802244, LOC104816422, LOC104819676, LOC104805351, LOC104827603, LOC104819361, LOC104813960, LOC104815419, LOC104818050, LOC104825081, LOC104810171, LOC104817315, LOC104802550, LOC104820676,
LOC104820026, LOC104814926, LOC104803413, LOC104800261, LOC104809760, LOC104822072, LOC104815927, LOC104798566, LOC104811292, LOC104810150, LOC104804180, LOC104826477, LOC104805865, LOC104826285, TRNAS-GCU, LOC104806344, LOC104826781, LOC104806404, LOC104821572, LOC104807363, LOC104815024, LOC104800388, LOC104826889, LOC104809569, LOC104824296,
LOC104816662, LOC104799548, LOC104819749, LOC104813311, LOC104821570, LOC104822928, LOC104811431, LOC104809879, LOC104804234, LOC104806229, LOC104810437, LOC104799360, LOC104809048, LOC104806275, LOC104819422, LOC104820945, LOC104799007, LOC104820080, LOC104816965, LOC104818832, LOC104824213, LOC104825032, LOC104803013, LOC104811267, LOC104827108,
LOC104825399, LOC104826090, LOC104827422, LOC104809612, LOC104824410, LOC104820657, LOC104817791, LOC104801754, LOC104801227, LOC104827335, LOC104798526, LOC104814128, LOC104826946, LOC104827698, LOC104817665, LOC104800289, LOC104810229, LOC104798918, LOC104818766, LOC104827669, LOC104802245, LOC104816827, LOC104823162, LOC104820629, LOC104802372,
LOC104813457, LOC104811916, LOC104801768, LOC104823354, LOC104816764, LOC104807777, LOC104802417, LOC104815539, LOC104815959, LOC104820562, LOC104798452, LOC104822884, LOC104820317, LOC104826938, LOC104819151, LOC104799657, LOC104825515, LOC104827465, LOC104807474, LOC104801647, LOC104822653, LOC104812617, LOC104801573, LOC104799941, LOC104826209,
LOC104820087, LOC104821314, LOC104818635, LOC104801246, LOC104810882, LOC104804229, LOC104823542, LOC104818551, LOC104805111, LOC104817338, LOC104812013, LOC104820789, LOC104811817, LOC104816916, LOC104814197, LOC104799866, LOC104806390, LOC104824227, LOC104825545, LOC104826151, LOC104806407, LOC104818103, LOC104799498, LOC104819818, LOC104818524,
LOC104823675, LOC104822764, LOC104815537, LOC104815549, LOC104809818, LOC104819284, LOC104818315, LOC104826794, LOC104811148, LOC104805090, LOC104811836, LOC104817489, LOC104820274, LOC104820266, LOC104821162, LOC104824888, LOC104801326, LOC104800474, LOC104801075, LOC104817497, LOC104807678, LOC104799813, LOC104808763, LOC104804920, LOC104817826,
LOC104813351, LOC104811885, LOC104805463, LOC104817714, LOC104816740, LOC104804805, LOC104821381, LOC104807800, LOC104819374, LOC104801550, LOC104804731, LOC104799164, LOC104813865, LOC104824245, LOC104819699, LOC104822142, LOC104801952, LOC104810014, LOC104824062, LOC104821013, LOC104822418, LOC104801954, LOC104802823, LOC104804015, LOC104827506,
LOC104802971, LOC104813392, LOC104813540, LOC104827324, LOC104820653, LOC104817435, LOC104798565, LOC104814694, LOC104824691, LOC104805592, LOC104813337, LOC104817699, LOC104808092, LOC104812562, LOC104800772, LOC104811527, LOC104827407, LOC104808074, LOC104802276, LOC104813290, LOC104811884, LOC104807401, LOC104805453, LOC104822749, LOC104802905,
LOC104817312, LOC104816595, LOC104804963, LOC104807547, LOC104809858, LOC104819308, LOC104809323, LOC104806014, LOC104812499, LOC104820187, LOC104808256, LOC104819731, LOC104808573, LOC104816094, LOC104802661, LOC104807031, LOC104812409, LOC104814376, LOC104821170, LOC104822519, LOC104800343, LOC104801613, LOC104809779, LOC104824164, LOC104808488,
LOC104801866, LOC104818860, LOC104802867, LOC104825419, LOC104809952, LOC104805112, LOC104815213, LOC104816676, LOC104818130, LOC104819168, LOC104800433, LOC104801243, LOC104810491, LOC104824423, LOC104818440, LOC104814232, LOC104813000, LOC104820199, LOC104814350, LOC104817556, LOC104803544, LOC104799127, LOC104815852, LOC104818528, LOC104820038,
LOC104798691, LOC104827762, LOC104816596, LOC104808437, LOC104810059, LOC104804933, LOC104810974, LOC104798668, LOC104822824, LOC104815811, LOC104812709, LOC104823543, LOC104803288, LOC104804787, LOC104799492, LOC104805943, LOC104801673, LOC104827036, LOC104817254, LOC104810401, LOC104819239, LOC104811734, LOC104822419, LOC104808069, LOC104826087,
LOC104818295, LOC104821175, LOC104818837, LOC104799328, LOC104813780, LOC104815866, LOC104802671, LOC104802883, LOC104819643, LOC104811309, LOC104819487, LOC104814486, LOC104820169, LOC104809318, LOC104826945, LOC104811013, LOC104808081, LOC104813839, LOC104807781, LOC104816254, LOC104801814, LOC104806128, LOC104821691, LOC104802189, LOC104802866,
LOC104824761, LOC104819543, LOC104819120, LOC104814679, LOC104803050, LOC104801605, LOC104803678, LOC104801942, LOC104802638, LOC104806022, LOC104825781, LOC104807908, LOC104798371, LOC104808568, LOC104800129, LOC104821784, LOC104816892, LOC104820415, LOC104799862, LOC104803230, LOC104812342, LOC104808982, LOC104805324, LOC104819635, LOC104804944,
LOC104811203, LOC104821758, LOC104811968, LOC104798473, LOC104812358, LOC104799766, LOC104818439, LOC104806791, LOC104814037, LOC104801995, LOC104816201, LOC104817614, LOC104823755, LOC104800170, LOC104823423, LOC104805972, LOC104810589, LOC104817780, LOC104813274, LOC104827458, LOC104816616, LOC104801349, LOC104820724, TRNAV-CAC, LOC104827512,
LOC104806248, LOC104827684, LOC104821557, LOC104826621, LOC104802577, LOC104800344, LOC104818576, LOC104805938, LOC104807968, LOC104801999, LOC104817240, LOC104802288, LOC104798828, LOC104810676, LOC104814397, LOC104805397, LOC104801709, LOC104802573, LOC104820637, LOC104815664, LOC104816099, LOC104819448, LOC104803693, LOC104805631, LOC104817202,
LOC104806195, LOC104802519, LOC104822989, LOC104800118, LOC104825236, LOC104807106, LOC104809807, LOC104821506, LOC104821435, LOC104798694, LOC104804053, LOC104821700, LOC104824163, LOC104824002, LOC104802202, LOC104801649, LOC104809330, LOC104815779, LOC104800505, LOC104814403, LOC104815254, LOC104801154, LOC104808558, LOC104820965, LOC104824160,
LOC104821238, LOC104823090, LOC104801231, LOC104804526, LOC104827164, LOC104818698, LOC104801576, LOC104818048, LOC104825096, LOC104808760, LOC104826287, LOC104825575, LOC104824572, LOC104802972, LOC104818068, LOC104808814, LOC104807679, LOC104809738, LOC104824889, LOC104818349, LOC104805952, LOC104816202, LOC104810508, LOC104798752, LOC104807579,
LOC104812128, LOC104808856, LOC104806292, LOC104807235, LOC104820852, LOC104818634, LOC104802830, LOC104809117, LOC104814729, LOC104818025, LOC104818529, LOC104802606, LOC104802747, LOC104802157, LOC104812357, LOC104812872, LOC104806208, LOC104816068, LOC104814340, LOC104817267, LOC104808439, LOC104812015, LOC104813778, LOC104826717, LOC104817102,
LOC104799721, LOC104817259, LOC104812881, LOC104802829, LOC104825243, LOC104804954, LOC104823233, LOC104822438, LOC104807432, LOC104818622, LOC104827484, LOC104813609, LOC104803501, LOC104807114, LOC104800818, LOC104807330, LOC104827083, LOC104820446, LOC104821070, LOC104817217, LOC104802068, LOC104823150, LOC104807246, LOC104804221, LOC104802292,
LOC104802342, LOC104799576, LOC104812052, LOC104810181, TRNAQ-CUG, LOC104817664, LOC104824720, LOC104816806, LOC104807880, LOC104821198, LOC104822390, LOC104807722, LOC104827111, LOC104800147, LOC104812170, LOC104808223, LOC104825200, LOC104798831, LOC104815655, LOC104812723, LOC104817294, LOC104805792, LOC104809841, LOC104812246, LOC104808248,
LOC104812726, LOC104809414, LOC104812901, LOC104811163, LOC104807280, LOC104800727, LOC104816043, LOC104827106, LOC104827676, LOC104814870, LOC104803896, LOC104801824, LOC104817947, LOC104822588, LOC104804075, LOC104812277, LOC104807794, LOC104813268, LOC104812931, LOC104823157, LOC104812132, LOC104821046, TRNAH-GUG, LOC104810806, LOC104815512,
LOC104816950, LOC104816364, LOC104821723, LOC104822514, LOC104811514, LOC104821299, LOC104799788, LOC104804786, LOC104799464, LOC104827218, LOC104803031, LOC104799594, LOC104808091, LOC104802952, LOC104818697, LOC104825030, LOC104817950, LOC104817662, LOC104827248, LOC104811920, LOC104818325, LOC104827049, LOC104823582, LOC104801873, LOC104819764,
LOC104809095, LOC104827680, LOC104816105, LOC104805066, LOC104823737, LOC104816386, LOC104815572, LOC104817449, LOC104823296, LOC104802209, LOC104802228, LOC104817098, LOC104811689, LOC104812790, LOC104826212, LOC104803891, LOC104798879, LOC104816534, LOC104823088, LOC104798783, LOC104822304, LOC104807872, LOC104816373, LOC104817486, LOC104805378,
LOC104806664, LOC104820815, LOC104809607, LOC104813923, LOC104803340, LOC104803014, LOC104818544, LOC104818482, LOC104811089, LOC104817045, LOC104799647, LOC104812904, LOC104803157, LOC104803068, LOC104800718, LOC104809264, LOC104805951, LOC104803135, LOC104805714, LOC104814067, LOC104824971, LOC104802476, LOC104826390, LOC104816471, LOC104826495,
LOC104815687, LOC104811635, LOC104827342, LOC104814557, LOC104822873, LOC104809442, LOC104816390, LOC104805565, LOC104822255, LOC104811296, LOC104810982, LOC104822069, LOC104820515, LOC104809850, LOC104798567, LOC104819409, LOC104812293, LOC104819836, LOC104816073, LOC104802750, LOC104820195, LOC104825531, LOC104825535, LOC104804531, LOC104810812,
LOC104818186, LOC104805007, LOC104814993, LOC104798793, LOC104820180, LOC104813336, LOC104801065, LOC104813088, LOC104798582, LOC104806901, LOC104802200, LOC104811788, LOC104826056, LOC104824413, LOC104816093, LOC104817493, LOC104824259, LOC104807487, LOC104800525, LOC104825785, LOC104803556, LOC104799996, LOC104824412, LOC104810439, LOC104819180,
LOC104802927, LOC104804896, LOC104815890, LOC104816601, LOC104812400, LOC104811912, LOC104798624, LOC104817439, LOC104811516, LOC104805562, LOC104814021, LOC104803961, LOC104800108, LOC104825321, LOC104801343, LOC104800579, LOC104816541, LOC104810732, LOC104805624, LOC104802919, LOC104800448, LOC104815541, LOC104825098, LOC104819248, LOC104802174,
LOC104818917, LOC104819473, LOC104814493, LOC104814003, LOC104801943, LOC104816369, LOC104825820, LOC104818033, LOC104814932, LOC104820784, LOC104808029, LOC104814377, LOC104822523, LOC104816453, LOC104817428, LOC104811117, LOC104809847, LOC104822370, LOC104806409, LOC104817441, LOC104802097, LOC104822371, LOC104802452, LOC104813014, LOC104816972,
LOC104823409, LOC104816077, LOC104810923, LOC104815686, LOC104820574, LOC104805768, LOC104824519, LOC104820654, LOC104825147, LOC104799382, LOC104803752, LOC104825130, LOC104805142, TRNAL-CAG, LOC104824554, LOC104814542, LOC104818136, LOC104813054, LOC104814127, LOC104806843, LOC104827341, LOC104815972, LOC104813568, LOC104798696, LOC104802355,
LOC104820685, LOC104824599, LOC104808952, LOC104800472, LOC104824931, LOC104825868, LOC104808321, LOC104813509, LOC104822198, LOC104823056, LOC104799153, LOC104825714, LOC104815990, LOC104808127, LOC104820431, LOC104801809, LOC104806066, LOC104804504, LOC104820387, LOC104820564, LOC104808196, LOC104820152, LOC104820825, TRNAI-AAU, LOC104811181,
LOC104798732, LOC104822930, LOC104802973, LOC104825141, LOC104813186, LOC104802723, LOC104814223, LOC104803861, LOC104825877, LOC104821438, LOC104818726, LOC104821875, LOC104801083, LOC104821362, LOC104822805, LOC104818987, LOC104825810, LOC104818848, LOC104825390, LOC104815163, LOC104823473, LOC104815696, LOC104808603, LOC104807030, LOC104825546,
LOC104816667, LOC104824005, LOC104800871, LOC104806806, LOC104822853, LOC104803452, LOC104819297, LOC104806233, LOC104812385, LOC104821346, LOC104823498, LOC104802306, LOC104816091, LOC104806201, LOC104821798, LOC104803516, LOC104798717, LOC104827544, LOC104820173, LOC104827015, LOC104818311, LOC104823471, LOC104826024, LOC104825918, LOC104810514,
LOC104822186, LOC104811211, LOC104798940, LOC104824738, LOC104816666, LOC104819507, TRNAD-GUC, LOC104815794, LOC104820206, LOC104816903, LOC104823332, LOC104824249, LOC104805557, LOC104804639, LOC104821602, LOC104822191, LOC104824460, LOC104798681, LOC104802387, LOC104816385, LOC104819906, LOC104811513, LOC104822616, LOC104815816, LOC104824701,
LOC104815280, LOC104805140, LOC104801888, LOC104815887, LOC104804157, LOC104805722, LOC104810322, LOC104799764, LOC104811009, LOC104804050, LOC104823772, LOC104803509, LOC104809236, LOC104818693, LOC104818821, LOC104820741, LOC104823123, LOC104816380, LOC104819768, LOC104815663, LOC104815962, LOC104804067, LOC104821850, LOC104806485, LOC104821611,
LOC104826295, LOC104814601, LOC104822400, LOC104820944, LOC104819722, LOC104808048, LOC104800913, LOC104809076, LOC104818525, LOC104814947, LOC104817917, LOC104802664, LOC104803407, LOC104821967, LOC104801523, LOC104813556, LOC104799599, LOC104815420, LOC104813459, LOC104806412, LOC104816480, LOC104804649, LOC104827002, LOC104812431, LOC104821532,
LOC104809684, LOC104803185, LOC104803244, LOC104810185, LOC104808792, LOC104803026, LOC104814163, LOC104804835, LOC104815886, LOC104810828, LOC104814645, LOC104805653, LOC104826718, LOC104812528, LOC104804621, LOC104813246, LOC104816828, LOC104814747, LOC104811278, LOC104809392, LOC104822164, LOC104815282, LOC104819203, LOC104799610, LOC104806119,
LOC104804455, LOC104818515, LOC104824586, LOC104826560, LOC104811680, LOC104802700, LOC104820442, LOC104823112, LOC104818699, LOC104820805, LOC104805946, LOC104819641, LOC104807180, LOC104822247, LOC104801259, LOC104826328, LOC104818031, LOC104813023, LOC104826175, LOC104815645, LOC104815543, LOC104820029, LOC104822141, LOC104801408, LOC104825280,
LOC104803224, LOC104800752, LOC104798643, LOC104825919, LOC104810156, LOC104822124, LOC104813057, LOC104802398, LOC104809576, LOC104816829, LOC104809956, LOC104812494, LOC104802241, LOC104811915, LOC104813330, LOC104798716, LOC104814812, LOC104816608, LOC104822079, LOC104826959, LOC104811230, LOC104800133, LOC104810843, LOC104805442, LOC104823610,
LOC104806002, LOC104802176, LOC104818101, LOC104821955, LOC104814658, LOC104816182, LOC104819326, LOC104827071, LOC104817625, LOC104802180, LOC104820265, LOC104800187, LOC104823245, LOC104799103, LOC104807464, LOC104811326, LOC104810358, LOC104818042, LOC104815571, LOC104825646, LOC104807275, LOC104799500, LOC104812713, LOC104801526, LOC104827384,
LOC104802427, LOC104815060, LOC104799189, LOC104804659, LOC104807843, LOC104816551, LOC104820811, LOC104827741, LOC104807591, LOC104809767, LOC104825656, LOC104801180, LOC104818502, LOC104813339, LOC104808927, LOC104824456, LOC104819558, LOC104810330, LOC104816605, LOC104803555, LOC104802716, LOC104817555, LOC104806088, LOC104800026, LOC104806519,
LOC104817335, LOC104812383, LOC104801129, LOC104817491, LOC104802347, LOC104803945, LOC104798475, LOC104824813, LOC104819325, LOC104808849, LOC104800907, LOC104813670, LOC104813928, LOC104815796, LOC104812855, LOC104818065, LOC104799660, LOC104819826, LOC104810140, LOC104824299, LOC104801589, LOC104813170, LOC104819123, LOC104820891, LOC104820153,
LOC104814992, LOC104809664, LOC104802878, LOC104824502, LOC104825965, LOC104820165, LOC104820024, LOC104822313, LOC104799770, LOC104820560, LOC104819628, LOC104798516, LOC104807382, LOC104827325, LOC104814390, LOC104801562, LOC104815446, LOC104823649, LOC104804698, LOC104826574, LOC104815292, LOC104804576, LOC104815860, LOC104820620, LOC104806989,
LOC104814861, LOC104806757, LOC104800539, TRNAP-CGG, LOC104806101, LOC104812410, LOC104822557, LOC104813263, LOC104819524, LOC104827045, LOC104804553, LOC104809939, LOC104802567, LOC104815877, LOC104821913, LOC104812871, LOC104808948, LOC104817416, LOC104813964, LOC104798347, LOC104799049, LOC104825010, LOC104824532, LOC104801958, LOC104820721,
LOC104802843, LOC104824968, LOC104800415, LOC104825345, LOC104811098, LOC104808222, LOC104807837, LOC104811090, LOC104818284, LOC104826313, LOC104799186, LOC104800122, LOC104817481, LOC104820766, LOC104813262, LOC104804453, LOC104809417, LOC104816340, LOC104821414, LOC104820568, LOC104811652, LOC104815183, LOC104811177, LOC104798941, LOC104827007,
LOC104824732, LOC104825913, LOC104814957, LOC104819337, LOC104798861, LOC104799179, LOC104825510, LOC104818547, LOC104809742, LOC104811624, LOC104806332, LOC104814172, LOC104813642, LOC104804862, LOC104809994, LOC104810619, LOC104810951, LOC104817040, LOC104809498, LOC104799825, LOC104814805, LOC104808899, LOC104826466, LOC104819375, LOC104813436,
LOC104827668, LOC104801385, LOC104806756, LOC104827453, LOC104808466, LOC104826388, LOC104819879, LOC104805057, LOC104812172, LOC104821870, LOC104827339, LOC104818118, LOC104809254, LOC104827055, LOC104820695, LOC104807861, LOC104824784, LOC104823691, LOC104822015, LOC104827304, LOC104801611, LOC104827571, LOC104810199, LOC104811134, LOC104817671,
LOC104822826, LOC104813866, LOC104820871, LOC104821345, LOC104809495, LOC104806447, LOC104827573, LOC104826359, LOC104808049, LOC104827041, LOC104806202, LOC104822637, LOC104809077, LOC104802714, LOC104815854, TRNAC-GCA, LOC104814497, LOC104804296, LOC104824520, LOC104817206, LOC104807987, LOC104813864, LOC104819362, LOC104813308, LOC104815926,
LOC104798799, LOC104827402, LOC104821795, LOC104819974, LOC104821388, LOC104827705, LOC104818254, TRNAP-AGG, LOC104821307, LOC104813624, LOC104811499, LOC104827401, LOC104819322, LOC104813015, LOC104824596, LOC104800169, LOC104800625, LOC104803631, LOC104809332, LOC104823526, LOC104816394, LOC104820749, LOC104808925, LOC104799833, LOC104809761,
LOC104809691, LOC104805680, LOC104821246, LOC104811413, LOC104802554, LOC104807435, LOC104822067, LOC104808545, LOC104819520, LOC104825367, LOC104822645, LOC104807557, LOC104818825, LOC104811456, LOC104826162, LOC104798891, LOC104803986, LOC104809861, LOC104798939, LOC104809096, LOC104804938, LOC104826023, LOC104813680, LOC104827310, LOC104801105,
LOC104818648, LOC104824081, LOC104820457, LOC104799144, LOC104827168, LOC104802132, LOC104824825, LOC104800031, LOC104804806, LOC104827124, LOC104809180, LOC104826207, LOC104809499, LOC104814570, LOC104801011, LOC104826077, LOC104817635, LOC104825524, LOC104820893, LOC104808839, LOC104798961, LOC104826871, LOC104806747, LOC104814106, LOC104823257,
LOC104826570, LOC104806478, LOC104822942, LOC104801823, LOC104799598, LOC104823651, LOC104824060, LOC104809028, LOC104810698, LOC104802630, LOC104808585, LOC104825027, LOC104817586, LOC104816269, LOC104812649, LOC104814968, LOC104822807, LOC104814741, LOC104820599, LOC104805600, LOC104813289, LOC104799069, LOC104815853, LOC104803081, LOC104807801,
LOC104806624, LOC104801929, LOC104800134, LOC104819410, LOC104825966, LOC104803748, LOC104814862, LOC104819441, TRNAT-CGU, LOC104806217, LOC104816314, LOC104826984, LOC104817589, LOC104819327, LOC104812266, LOC104826853, LOC104814065, TRNAL-AAG, LOC104809549, LOC104807731, LOC104813383, LOC104805726, LOC104816542, LOC104804784, LOC104822237,
LOC104812645, LOC104799320, LOC104817405, LOC104816271, LOC104827599, LOC104826137, LOC104806521, LOC104818935, LOC104801705, LOC104814263, LOC104810939, LOC104820621, LOC104824146, LOC104813771, LOC104808673, LOC104798536, LOC104806452, LOC104799574, LOC104820660, LOC104827406, LOC104800053, LOC104806666, LOC104798352, LOC104810588, LOC104811079,
LOC104804935, LOC104805348, LOC104799436, TRNAT-AGU, LOC104825667, LOC104813217, LOC104818690, LOC104804058, LOC104827710, LOC104813400, LOC104812420, LOC104817561, LOC104804220, LOC104826819, LOC104817484, LOC104800653, LOC104804357, LOC104820980, LOC104816384, LOC104802724, LOC104822952, LOC104820275, LOC104809312, LOC104807099, LOC104816757,
LOC104800906, LOC104822770, LOC104819263, LOC104804970, LOC104806815, LOC104800328, LOC104805008, LOC104803905, LOC104804727, LOC104812182, LOC104804375, LOC104813208, LOC104801760, LOC104823221, LOC104817371, LOC104815960, LOC104804020, LOC104816150, LOC104817129, LOC104825185, LOC104822803, LOC104800582, LOC104814188, LOC104822607, LOC104819945,
LOC104812727, LOC104818804, LOC104806019, LOC104812828, LOC104803237, LOC104816122, LOC104803203, LOC104824662, LOC104822189, LOC104817801, LOC104815902, LOC104811641, LOC104814573, LOC104799894, LOC104819234, LOC104810931, LOC104812070, LOC104822538, LOC104805944, LOC104822300, LOC104802901, LOC104812869, LOC104816286, LOC104822891, LOC104805194,
LOC104820563, LOC104801355, LOC104826961, LOC104826298, LOC104812866, LOC104821232, LOC104817166, LOC104814718, LOC104807906, LOC104803067, LOC104824191, LOC104804513, LOC104827689, LOC104805619, LOC104803963, LOC104808680, LOC104812551, LOC104812043, LOC104823025, LOC104802099, LOC104801687, LOC104810973, LOC104809543, LOC104822636, LOC104814395,
LOC104810681, LOC104814951, LOC104825080, LOC104820500, TRNAL-UAG, LOC104808895, LOC104808540, LOC104799460, LOC104811597, LOC104824788, LOC104811969, LOC104814134, LOC104807806, LOC104801027, LOC104810742, LOC104824869, LOC104816501, LOC104825403, LOC104805317, LOC104819748, LOC104801674, LOC104815293, LOC104825338, LOC104823059, LOC104809988,
LOC104813241, TRNAR-UCU, LOC104818446, LOC104815409, LOC104819092, LOC104798441, LOC104808857, LOC104819845, LOC104819392, LOC104812495, LOC104806490, LOC104803074, LOC104818222, LOC104801043, LOC104805873, LOC104807441, LOC104820717, LOC104822219, LOC104814860, LOC104817465, LOC104817837, LOC104819505, LOC104820377, LOC104825244, LOC104817958,
LOC104807279, LOC104818716, LOC104819323, LOC104800708, LOC104811789, LOC104806410, LOC104823118, LOC104804989, LOC104825894, LOC104813019, LOC104807905, LOC104819027, LOC104800302, LOC104814180, LOC104825129, LOC104816823, LOC104813481, LOC104822725, LOC104818382, LOC104824098, LOC104819250, LOC104801934, LOC104799727, LOC104817738, LOC104799102,
LOC104819880, LOC104806068, LOC104822448, LOC104820618, LOC104820052, LOC104798647, LOC104800705, LOC104807365
